Organism: Glycine max
Source: MapMan bin assignment (MapMan store resource 533)

Genes assigned to this bin (3):
- glyma.19g055500
- LOC100776740 (peptidyl serine alpha-galactosyltransferase)
- LOC100783769 (peptidyl serine alpha-galactosyltransferase)

MapMan bin: Cell wall organisation > cell wall proteins > hydroxyproline-rich glycoprotein activities > extensin activities > extensin glycosylation > serine alpha-1,3-galactosyltransferase (SGT1)
Identifier: 21.4.1.3.3.1
Parent bin: Cell wall organisation > cell wall proteins > hydroxyproline-rich glycoprotein activities > extensin activities > extensin glycosylation
